Clusters of the STRING functional association network
Organism: Vibrio natriegens

Mixed, incl. ATPase-coupled cation transmembrane transporter activity, and Response to inorganic substance: ANQ20865.1, CopA, ANQ20942.1, znuC, ANQ20944.1, ANQ21050.1, ANQ23091.1, ANQ21051.1, ANQ21052.1, ZntA, ANQ22381.1, ANQ22382.1, ANQ23162.1, ANQ22383.1, ANQ22384.1, ANQ22385.1, ANQ22386.1, ANQ22388.1, ANQ22389.1, ANQ22507.1, ANQ22705.1, ANQ22855.1, FieF, ANQ22998.1, ANQ23215.1, ANQ24104.1, ANQ24158.1, ANQ24327.1, ANQ24922.1, ANQ24557.1, ANQ24558.1, ANQ24559.1, ANQ24560.1, ANQ24561.1
Mixed, incl. Zinc ion transport, and Response to inorganic substance: ANQ20865.1, CopA, ANQ20942.1, znuC, ANQ20944.1, ANQ21050.1, ANQ23091.1, ANQ21051.1, ANQ21052.1, ZntA, ANQ22507.1, ANQ22705.1, ANQ22855.1, FieF, ANQ22998.1, ANQ23215.1, ANQ24104.1, ANQ24158.1, ANQ24327.1, ANQ24922.1, ANQ24557.1, ANQ24558.1, ANQ24559.1, ANQ24560.1, ANQ24561.1
Mixed, incl. Response to copper ion, and Cupredoxin: ANQ21050.1, ANQ23091.1, ANQ21051.1, ANQ21052.1, ANQ22998.1, ANQ24104.1, ANQ24158.1, ANQ24922.1, ANQ24557.1, ANQ24558.1, ANQ24559.1, ANQ24560.1, ANQ24561.1
Cupredoxin, and AcrB/AcrD/AcrF family: ANQ22998.1, ANQ24558.1, ANQ24559.1, ANQ24560.1, ANQ24561.1
tRNA threonylcarbamoyladenosine modification, and N-acetylmuramoyl-L-alanine amidase activity: ANQ20957.1, hflX, miaA, ANQ22830.1, ANQ22831.1
Response to copper ion, and Disulfide bond formation protein DsbB: ANQ21050.1, ANQ23091.1, ANQ21051.1, ANQ21052.1, ANQ24158.1
Mixed, incl. Zinc ion transport, and P-type ATPase, haloacid dehalogenase domain: ANQ20865.1, CopA, ANQ20942.1, znuC, ANQ20944.1, ZntA, ANQ22705.1, ANQ22855.1, FieF, ANQ23215.1, ANQ24327.1
Heavy-metal-associated, conserved site, and Zinc ion homeostasis: ANQ20865.1, CopA, ZntA, FieF, ANQ23215.1
Mixed, incl. Copper ion transport, and Phospholipid methyltransferase: ANQ22381.1, ANQ22382.1, ANQ23162.1, ANQ22383.1, ANQ22384.1, ANQ22385.1, ANQ22386.1
MerR-type HTH domain, and AhpD-like: ANQ23567.1, ANQ23649.1, ANQ23980.1, ANQ24060.1, ANQ24362.1, ANQ24453.1, ANQ24454.1, ANQ24919.1
Mixed, incl. Drug resistance transporter Bcr/CmlA subfamily, and Peptidase S9A, N-terminal domain: ANQ21326.1, ANQ21327.1, ANQ23481.1, ANQ23482.1, ANQ24885.1, ANQ23782.1
Mostly uncharacterized, incl. Long-chain fatty acid transporter activity, and Alpha/beta hydrolase fold-1: ANQ20290.1, ANQ20291.1, ANQ20292.1, dtd, ANQ20504.1, ANQ20505.1, ANQ20506.1, ANQ20520.1, ANQ20531.1, uppP, ANQ20843.1, ANQ20861.1, ANQ20862.1, ANQ20863.1, ANQ20928.1, minE, ANQ20963.1, minC, ANQ20965.1, ANQ20966.1, ANQ20968.1, ANQ21117.1, ANQ21118.1, ANQ21119.1, ANQ21281.1, ANQ21360.1, ANQ21590.1, rlmI, ANQ21751.1, ANQ21752.1, ANQ21753.1, ANQ21754.1, ANQ21755.1, ANQ22123.1, ANQ22241.1, ANQ22242.1, ANQ22707.1, crcB, ANQ23281.1, ANQ23282.1, ANQ23283.1, ANQ23285.1, ANQ23358.1, ANQ23372.1, ANQ23494.1, ANQ23495.1, ANQ23622.1, ANQ24048.1, ANQ24141.1, ANQ24142.1, ANQ24245.1, ANQ24247.1, ANQ24248.1, ANQ24249.1, ANQ24457.1, ANQ24458.1, ANQ24463.1, ANQ24492.1, ANQ24566.1, ANQ24603.1
Mostly uncharacterized, incl. Alpha/beta hydrolase fold-1, and Carboxypeptidase: ANQ20290.1, ANQ20291.1, ANQ20292.1, dtd, ANQ20504.1, ANQ20505.1, ANQ20506.1, ANQ20520.1, ANQ20531.1, uppP, ANQ20861.1, ANQ20862.1, ANQ20863.1, ANQ20928.1, ANQ21281.1, ANQ21360.1, rlmI, ANQ21751.1, ANQ21752.1, ANQ21753.1, ANQ21754.1, ANQ21755.1, crcB, ANQ23281.1, ANQ23282.1, ANQ23283.1, ANQ23285.1, ANQ23358.1, ANQ23372.1, ANQ23494.1, ANQ23495.1, ANQ23622.1, ANQ24048.1, ANQ24457.1, ANQ24458.1, ANQ24463.1, ANQ24492.1, ANQ24603.1
Mostly uncharacterized, incl. Alpha/beta hydrolase fold-1, and Peptidoglycan biosynthesis: ANQ20290.1, ANQ20291.1, ANQ20292.1, dtd, ANQ20504.1, ANQ20505.1, ANQ20506.1, ANQ20520.1, ANQ20531.1, uppP, ANQ20928.1, ANQ21281.1, ANQ21360.1, ANQ21751.1, ANQ21752.1, ANQ21753.1, ANQ21754.1, crcB, ANQ23281.1, ANQ23282.1, ANQ23283.1, ANQ23285.1, ANQ23358.1, ANQ23372.1, ANQ23494.1, ANQ23495.1, ANQ23622.1, ANQ24048.1, ANQ24457.1, ANQ24458.1, ANQ24463.1, ANQ24492.1, ANQ24603.1
Mostly uncharacterized, incl. Peptidoglycan biosynthesis, and AAA domain: ANQ20290.1, ANQ20291.1, ANQ20292.1, dtd, ANQ20504.1, ANQ20505.1, ANQ20506.1, ANQ20520.1, uppP, ANQ21281.1, ANQ21360.1, ANQ23372.1, ANQ23494.1, ANQ23495.1, ANQ24048.1, ANQ24457.1, ANQ24458.1, ANQ24463.1, ANQ24492.1
Mixed, incl. Calcineurin-like phosphoesterase superfamily domain, and Lipopolysaccharide transport: ANQ20291.1, ANQ20292.1, dtd, ANQ24457.1, ANQ24458.1, ANQ24463.1
Mixed, incl. AAA domain, and Phosphate-starvation-inducible E family: ANQ20290.1, ANQ20520.1, ANQ21281.1, ANQ21360.1, ANQ23372.1, ANQ24048.1, ANQ24492.1
Mixed, incl. Alpha/beta hydrolase family, and DoxX: ANQ21751.1, ANQ21752.1, ANQ21753.1, ANQ21754.1, ANQ23281.1, ANQ23282.1, ANQ23283.1, ANQ23285.1, ANQ23622.1, ANQ24603.1
Mixed, incl. Zn_pept, and Protein homooligomerization: ANQ21751.1, ANQ21752.1, ANQ21753.1, ANQ21754.1, ANQ23622.1
DNA replication, and SOS response: dnaA, ANQ20148.1, recF, gyrB, rep, polA, priA, dnaG, parE, parC, xni, HolA, ligA, ANQ20956.1, topA, ruvC, ruvA, ruvB, ANQ23121.1, gyrA, uvrC, ANQ21978.1, ANQ22052.1, ANQ22053.1, dnaE2, ANQ22065.1, uvrB, topB, dnaX, dnaQ, rnhA, DnaE, ANQ22365.1, dinB, ANQ22367.1, radA, ANQ22484.1, yacG, recX, recA, ANQ23178.1, rapA, ANQ22733.1, uvrA, ANQ22754.1, lexA, ANQ22979.1, UvrD, sbcD, ANQ24135.1, ANQ24615.1
Mixed, incl. Smr domain, and PUA domain: ANQ20861.1, ANQ20862.1, ANQ20863.1, rlmI, ANQ21755.1
DNA replication, and SOS response: dnaA, ANQ20148.1, recF, gyrB, rep, polA, dnaG, parE, parC, xni, ligA, ANQ20956.1, topA, ruvC, ruvA, ruvB, ANQ23121.1, gyrA, uvrC, ANQ21978.1, ANQ22052.1, ANQ22053.1, dnaE2, uvrB, topB, ANQ22365.1, dinB, ANQ22367.1, radA, yacG, recX, recA, rapA, uvrA, ANQ22754.1, lexA, ANQ22979.1, UvrD, sbcD, ANQ24135.1, ANQ24615.1
Mixed, incl. Long-chain fatty acid transporter activity, and Regulation of cell cycle: ANQ20843.1, minE, ANQ20963.1, minC, ANQ20965.1, ANQ20966.1, ANQ20968.1, ANQ21117.1, ANQ21118.1, ANQ21119.1, ANQ21590.1, ANQ22123.1, ANQ22241.1, ANQ22242.1, ANQ22707.1, ANQ24141.1, ANQ24142.1, ANQ24245.1, ANQ24247.1, ANQ24566.1
Mixed, incl. Long-chain fatty acid transporter activity, and Regulation of cell cycle: minE, ANQ20963.1, minC, ANQ20965.1, ANQ20966.1, ANQ20968.1, ANQ22123.1, ANQ22241.1, ANQ22242.1, ANQ24245.1, ANQ24247.1, ANQ24566.1
Regulation of cell cycle, and ATP binding protein MinD/FleN: minE, ANQ20963.1, minC, ANQ20965.1, ANQ20966.1
ATP-dependent activity, acting on DNA, and Nucleotide excision repair: dnaA, ANQ20148.1, recF, gyrB, rep, polA, dnaG, parE, parC, xni, ligA, ANQ20956.1, topA, ruvC, ruvA, ruvB, ANQ23121.1, gyrA, uvrC, ANQ21978.1, uvrB, topB, ANQ22365.1, radA, yacG, recX, recA, rapA, uvrA, ANQ22754.1, ANQ22979.1, UvrD, sbcD, ANQ24135.1, ANQ24615.1
Long-chain fatty acid transporter activity, and Protein YjdM, C-terminal: ANQ22123.1, ANQ22241.1, ANQ22242.1, ANQ24245.1, ANQ24247.1, ANQ24566.1
ATP-dependent activity, acting on DNA, and Nucleotide excision repair: dnaA, ANQ20148.1, recF, rep, polA, dnaG, xni, ligA, ANQ20956.1, topA, ruvC, ruvA, ruvB, ANQ23121.1, uvrC, ANQ21978.1, uvrB, topB, ANQ22365.1, radA, recX, recA, rapA, uvrA, ANQ22754.1, ANQ22979.1, UvrD, sbcD, ANQ24135.1, ANQ24615.1
Mixed, incl. AAA domain, and Phosphotransferase enzyme family: ANQ20843.1, ANQ21117.1, ANQ21118.1, ANQ21119.1, ANQ21590.1, ANQ22707.1
SOS response, and DNA unwinding involved in DNA replication: dnaA, ANQ20148.1, recF, rep, dnaG, ruvC, ruvA, ruvB, uvrC, uvrB, radA, recX, uvrA, ANQ22754.1, UvrD
DNA excision, and DNA unwinding involved in DNA replication: dnaA, ANQ20148.1, recF, rep, dnaG, uvrC, uvrB, uvrA, ANQ22754.1, UvrD
Mostly uncharacterized, incl. SAP domain superfamily, and Cold-shock (CSD) domain: ANQ20695.1, ANQ21088.1, ANQ21090.1, ANQ21091.1, ANQ21092.1, ANQ21470.1, rlmF, ANQ21472.1, ANQ21671.1, ANQ23234.1, ANQ24034.1, ANQ24035.1, ANQ24277.1, ANQ24300.1, ANQ24490.1, ANQ24491.1, BA893_23230, ANQ24513.1, ANQ24514.1, ANQ24515.1, ANQ24599.1, ANQ24600.1
Mixed, incl. SAP domain superfamily, and Cold-shock (CSD) domain: ANQ21470.1, rlmF, ANQ21472.1, ANQ21671.1, ANQ23234.1, ANQ24034.1, ANQ24035.1, ANQ24277.1, ANQ24300.1, ANQ24490.1, ANQ24491.1, BA893_23230, ANQ24513.1, ANQ24514.1, ANQ24515.1, ANQ24599.1, ANQ24600.1
Mixed, incl. SAP domain superfamily, and Methyltransferase small domain: ANQ21470.1, rlmF, ANQ21472.1, ANQ23234.1, ANQ24034.1, ANQ24035.1, ANQ24490.1, ANQ24491.1
DNA helicase DnaB, N-terminal/DNA primase DnaG, C-terminal, and RecF/RecN/SMC, N-terminal: dnaA, ANQ20148.1, recF, dnaG, ANQ22754.1
Mixed, incl. PPIC-type PPIASE domain, and RNA-binding S4 domain superfamily: ANQ21671.1, ANQ24277.1, ANQ24300.1, ANQ24599.1, ANQ24600.1
Mixed, incl. 3Fe-4S, and Glutamine amidotransferase class-I: ANQ20695.1, ANQ21088.1, ANQ21090.1, ANQ21091.1, ANQ21092.1
Mixed, incl. Phosphoglycolate phosphatase-like, domain 2, and NAD(P)H-binding: ANQ21279.1, ANQ21280.1, ANQ21282.1, ANQ22877.1, ANQ23724.1, ANQ23931.1, ANQ23932.1, ANQ23933.1, ANQ23934.1, ANQ23935.1, ANQ23936.1, ANQ24263.1, ANQ24936.1, ANQ24810.1, ANQ24811.1
Mixed, incl. HTH domain, and Organic radical-activating enzymes: ANQ23932.1, ANQ23933.1, ANQ23934.1, ANQ23935.1, ANQ23936.1
Mixed, incl. Phosphoglycolate phosphatase-like, domain 2, and NAD(P)H-binding: ANQ21279.1, ANQ21280.1, ANQ21282.1, ANQ22877.1, ANQ23724.1, ANQ24263.1, ANQ24936.1
